Organism: Thiolapillus brandeum. Proteins placed by automatic annotation (unreviewed entries).

Sub-pathway: 1,4-dihydroxy-2-naphthoate from chorismate
Step 2 of 7: 2-succinyl-5-enolpyruvyl-6-hydroxy-3-cyclohexene-1-carboxylic-acid synthase (EC 2.2.1.9). Genes: menD (TBH_C0632, A0A7U6JHU5)
  isochorismate + 2-oxoglutarate + H(+) = 5-enolpyruvoyl-6-hydroxy-2-succinyl-cyclohex-3-ene-1-carboxylate + CO2 [RHEA:25593]
Step 6 of 7: 1,4-dihydroxy-2-naphthoyl-CoA synthase (EC 4.1.3.36). Genes: menB (TBH_C0633, A0A7U6GH56)
  2-succinylbenzoyl-CoA + H(+) = 1,4-dihydroxy-2-naphthoyl-CoA + H2O [RHEA:26562]

Pathway: 1,4-dihydroxy-2-naphthoate biosynthesis (quinol/quinone metabolism) in Thiolapillus brandeum.
